MapMan bin: External stimuli response > multi-stress > regulatory protein (TSPO)
Species: Cardamine hirsuta
Database: MapMan bin assignment (PLAZA 5.0)
Identifier: 26.12.1
Parent bin: External stimuli response > multi-stress

Genes assigned to this bin (1):
- CARHR143140
